AGORA2 Bifidobacterium animalis ERR2221337: Pyrimidine synthesis
Organism: Bifidobacterium animalis ERR2221337
9 reactions and 16 genes.

1. Carbamoyl-Phosphate Synthase (Glutamine-Hydrolysing) (CBPS), EC 6.3.5.5
   2 ATP + L-glutamine + H2O + Bicarbonate → 2 ADP + Carbamoyl phosphate + L-glutamate + 2 H+ + phosphate  (cytosol)
   Genes: ERR2221337.contigs.RAST.CDS.1543 and ERR2221337.contigs.RAST.CDS.1542

2. aspartate carbamoyltransferase (ASPCT), EC 2.1.3.2
   L-aspartate + Carbamoyl phosphate → N-Carbamoyl-L-aspartate + H+ + phosphate  (cytosol)
   Genes: ERR2221337.contigs.RAST.CDS.1295 or ERR2221337.contigs.RAST.CDS.1296

3. Dihydroorotase (DHORTS), EC 3.5.2.3
   (S)-dihydroorotate + H2O ⇌ N-Carbamoyl-L-aspartate + H+  (cytosol)
   Genes: ERR2221337.contigs.RAST.CDS.1297

4. CTP Synthase (Glutamine) (CTPS2), EC 6.3.4.2
   ATP + L-glutamine + H2O + UTP → ADP + CTP + L-glutamate + 2 H+ + phosphate  (cytosol)
   Genes: ERR2221337.contigs.RAST.CDS.1255

5. dihydoorotic acid dehydrogenase (quinone8) (DHORD2), EC 1.3.5.2
   (S)-dihydroorotate + Ubiquinone-8 → Orotate + Ubiquinol-8  (cytosol)
   Genes: (ERR2221337.contigs.RAST.CDS.1300 and ERR2221337.contigs.RAST.CDS.1299) or ERR2221337.contigs.RAST.CDS.534

6. Orotidine-5-phosphate pyrophosphate phosphoribosyltransferase (OROTPT), EC 2.4.2.10
   Orotate + 5-Phospho-alpha-D-ribose 1-diphosphate → Orotidine 5-phosphate + Diphosphate  (cytosol)
   Genes: ERR2221337.contigs.RAST.CDS.1301

7. Orotidine-5-Phosphate Decarboxylase (OMPDC), EC 4.1.1.23
   H+ + Orotidine 5-phosphate → CO2 + UMP  (cytosol)
   Genes: ERR2221337.contigs.RAST.CDS.1298 or ERR2221337.contigs.RAST.CDS.1541

8. dihydroorotic acid (menaquinone-8) (DHORD5), EC 1.3.5.2
   (S)-dihydroorotate + Menaquinone 8 → Menaquinol 8 + Orotate  (cytosol)
   Genes: (ERR2221337.contigs.RAST.CDS.1300 and ERR2221337.contigs.RAST.CDS.1299) or ERR2221337.contigs.RAST.CDS.534

9. yUMP synthetase (YUMPS), EC 4.2.1.70
   alpha-D-Ribose 5-phosphate + uracil ⇌ H2O + Pseudouridine 5-phosphate  (cytosol)
   Genes: (ERR2221337.contigs.RAST.CDS.947 and ERR2221337.contigs.RAST.CDS.952) or unknown genes and ERR2221337.contigs.RAST.CDS.1362 and unknown gene and ERR2221337.contigs.RAST.CDS.406)